D-ribose degradation in Aspergillus bombycis

Class: Carbohydrate metabolism. Proteins placed by automatic annotation (unreviewed entries).

Sub-pathway: D-ribose 5-phosphate from beta-D-ribopyranose
Step 2 of 2: ribokinase (EC 2.7.1.15). Genes: ABOM_001639 (A0A1F8AD14)
  D-ribose + ATP = D-ribose 5-phosphate + ADP + H(+) [RHEA:13697]
